# Ubiquinone and other terpenoid-quinone biosynthesis - Leptospirillum ferrooxidans
KEGG pathway lfc00130
Organism: Leptospirillum ferrooxidans (Prokaryotes > Bacteria > Nitrospirota > Leptospirillum)
Genes are placed on KEGG's reference pathway by orthology. The organism may not use every step.
Class: Metabolism > Metabolism of cofactors and vitamins

Ubiquinone (UQ), also called coenzyme Q, and plastoquinone (PQ) are electron carriers in oxidative phosphorylation and photosynthesis, respectively. The quinoid nucleus of ubiquinone is derived from the shikimate pathway; 4-hydroxybenzoate is directly formed from chorismate in bacteria, while it can be formed from either chorismate or tyrosine in yeast. The following biosynthesis of terpenoid moiety involves reactions of prenylation, decarboxylation, and three hydroxylations alternating with three methylations. The order of these reactions are somewhat different between bacteria and yeast. Phylloquinone (vitamin K1), menaquinone (vitamin K2), and tocopherol (vitamin E) are fat-soluble vitamins. Phylloquinone is a compound present in all photosynthetic plants serving as a cofactor for photosystem I-mediated electron transport. Menaquinone is an obligatory component of the electron-transfer pathway in bacteria.

## Reactions
* 4-Hydroxybenzoate + all-trans-Polyprenyl diphosphate => 4-Hydroxy-3-polyprenylbenzoate. all-trans-Polyprenyl diphosphate + 4-Hydroxybenzoate <=> 4-Hydroxy-3-polyprenylbenzoate + Diphosphate (R05000, EC 2.5.1.39). Catalysed by 4-hydroxybenzoate polyprenyltransferase: LFE_2122.
* 2-Methoxy-6-all-trans-polyprenyl-1,4-benzoquinol => 5-Methoxy-2-methyl-3-(all-trans-polyprenyl)benzene-1,4-diol. S-Adenosyl-L-methionine + 2-Methoxy-6-all-trans-polyprenyl-1,4-benzoquinol <=> S-Adenosyl-L-homocysteine + 5-Methoxy-2-methyl-3-(all-trans-polyprenyl)benzene-1,4-diol (R09737, EC 2.1.1.201). Catalysed by demethylmenaquinone methyltransferase / 2-methoxy-6-polyprenyl-1,4-benzoquinol methylase: LFE_2125.
* Demethylmenaquinol => Menaquinol. Demethylmenaquinol + S-Adenosyl-L-methionine <=> Menaquinol + S-Adenosyl-L-homocysteine (R09736, EC 2.1.1.163). Catalysed by demethylmenaquinone methyltransferase / 2-methoxy-6-polyprenyl-1,4-benzoquinol methylase: LFE_2125.
* Phylloquinone => Phylloquinol. Phylloquinone + NADH + H+ <=> Phylloquinol + NAD+ (R03816, EC 1.6.5.2). Catalysed by NAD(P)H dehydrogenase (quinone): wrbA (LFE_1864).
* Menaquinone => Menaquinol. Menaquinone + H+ + NADH <=> Menaquinol + NAD+ (R02964, EC 1.6.5.2). Catalysed by NAD(P)H dehydrogenase (quinone): wrbA.
* 2-Polyprenyl-6-methoxy-1,4-benzoquinone + S-Adenosyl-L-methionine <=> 2-Polyprenyl-3-methyl-6-methoxy-1,4-benzoquinone + S-Adenosyl-L-homocysteine (R08774). Catalysed by demethylmenaquinone methyltransferase / 2-methoxy-6-polyprenyl-1,4-benzoquinol methylase: LFE_2125.
